A KEGG organism pathway
Organism: Corynebacterium urealyticum DSM 7111 (Prokaryotes > Bacteria > Actinomycetota > Corynebacterium)
Genes are placed on KEGG's reference pathway by orthology. The organism may not use every step.

## Reactions
2-Oxo-3-hydroxy-4-phosphobutanoate <=> O-Phospho-4-hydroxy-L-threonine. O-Phospho-4-hydroxy-L-threonine + 2-Oxoglutarate <=> 2-Oxo-3-hydroxy-4-phosphobutanoate + L-Glutamate (R05085, EC 2.6.1.52). Catalysed by phosphoserine aminotransferase: serC (CU7111_1502).
D-Ribose 5-phosphate + D-Glyceraldehyde 3-phosphate + L-Glutamine => Pyridoxal phosphate. D-Ribose 5-phosphate + D-Glyceraldehyde 3-phosphate + L-Glutamine <=> Pyridoxal phosphate + L-Glutamate + 3 H2O + Orthophosphate (R10089, EC 4.3.3.6). Catalysed by pyridoxal 5'-phosphate synthase pdxS subunit: pdxS (CU7111_0917).
O-Phospho-4-hydroxy-L-threonine => 4-Hydroxy-L-threonine. O-Phospho-4-hydroxy-L-threonine + H2O <=> 4-Hydroxy-L-threonine + Orthophosphate (R05086, EC 4.2.3.1). Catalysed by threonine synthase: thrC (CU7111_1266).

This pathway is Vitamin B6 metabolism - Corynebacterium urealyticum DSM 7111.
KEGG pathway cua00750
Class: Metabolism > Metabolism of cofactors and vitamins
